L-phenylalanine degradation in Derxia gummosa DSM 723

Class: Amino-acid degradation. Proteins placed by automatic annotation (unreviewed entries).

Other members. Genes: fahA (A0A8B6X5G3)
